L-histidine degradation into L-glutamate in Algoriphagus lacus

Class: Amino-acid degradation. Proteins placed by automatic annotation (unreviewed entries).

Sub-pathway: N-formimidoyl-L-glutamate from L-histidine
Step 1 of 3: histidine ammonia-lyase (EC 4.3.1.3). Genes: hutH (D0X99_11665, A0A418PRS7)
  L-histidine = trans-urocanate + NH4(+) [RHEA:21232]
Step 2 of 3: urocanate hydratase (EC 4.2.1.49). Genes: D0X99_11675 (A0A418PRB4)
  4-imidazolone-5-propanoate = trans-urocanate + H2O [RHEA:13101]

Sub-pathway: L-glutamate from N-formimidoyl-L-glutamate (hydrolase route)
Step 1 of 1: formimidoylglutamase (EC 3.5.3.8). Genes: hutG (D0X99_11680, A0A418PR79)
  N-formimidoyl-L-glutamate + H2O = formamide + L-glutamate [RHEA:22492]
